Nicotinate and nicotinamide metabolism - Stenotrophomonas oahuensis
KEGG pathway sou00760
Organism: Stenotrophomonas oahuensis (Prokaryotes > Bacteria > other Gammaproteobacteria > Stenotrophomonas)
Projected from a reference pathway through KEGG orthologs, so not all of it need apply to this organism.
Class: Metabolism > Metabolism of cofactors and vitamins

NAD biosynthesis, aspartate => quinolinate => NAD (module M00115, partly present)
Step 1: L-Aspartate => Iminoaspartate. Reaction R00481 or R07410 or R07407. No gene is listed for this step.
Step 2: Iminoaspartate => Quinolinate. Reaction R04292. No gene is listed for this step.
Step 3: Quinolinate => Nicotinate D-ribonucleotide. Nicotinate D-ribonucleotide + Diphosphate + CO2 <=> Quinolinate + 5-Phospho-alpha-D-ribose 1-diphosphate (R03348, EC 2.4.2.19). Catalysed by nicotinate-nucleotide pyrophosphorylase (carboxylating): nadC (PDM29_14400).
Step 4: Nicotinate D-ribonucleotide <=> Deamino-NAD+. ATP + Nicotinate D-ribonucleotide <=> Diphosphate + Deamino-NAD+ (R03005, EC 2.7.7.1, 2.7.7.18). Catalysed by nicotinate-nucleotide adenylyltransferase: nadD (PDM29_01300); bifunctional NMN adenylyltransferase/nudix hydrolase: PDM29_08630.
Step 5: Deamino-NAD+ => NAD+. ATP + Deamino-NAD+ + L-Glutamine + H2O <=> AMP + Diphosphate + NAD+ + L-Glutamate (R00257, EC 6.3.5.1). Catalysed by NAD+ synthase (glutamine-hydrolysing): PDM29_02685.

Further reactions
- Succinate semialdehyde => Succinate. Succinate semialdehyde + NAD+ + H2O <=> Succinate + NADH + H+ (R00713, EC 1.2.1.16). Catalysed by succinate-semialdehyde dehydrogenase / glutarate-semialdehyde dehydrogenase: PDM29_14305, PDM29_17700.
- Succinate semialdehyde => Succinate. Succinate semialdehyde + NADP+ + H2O <=> Succinate + NADPH + H+ (R00714, EC 1.2.1.16, 1.2.1.79). Catalysed by succinate-semialdehyde dehydrogenase / glutarate-semialdehyde dehydrogenase: PDM29_14305, PDM29_17700.
- Nicotinate D-ribonucleotide <=> Nicotinate. Nicotinate D-ribonucleotide + Diphosphate + ADP + Orthophosphate <=> Nicotinate + 5-Phospho-alpha-D-ribose 1-diphosphate + ATP + H2O + H+ (R01724, EC 6.3.4.21). Catalysed by nicotinate phosphoribosyltransferase: pncB (PDM29_10615).
- Nicotinate D-ribonucleotide => Nicotinate D-ribonucleoside. Nicotinate D-ribonucleotide + H2O <=> Nicotinate D-ribonucleoside + Orthophosphate (R03346, EC 3.1.3.5). Catalysed by 5'-nucleotidase: PDM29_20130; 5'/3'-nucleotidase: surE (PDM29_14780).
- Deamino-NAD+ => Nicotinate D-ribonucleotide. Deamino-NAD+ + H2O <=> AMP + Nicotinate D-ribonucleotide (R03004, EC 3.6.1.22, 3.6.1.9). Catalysed by NAD+ diphosphatase: nudC (PDM29_05310); nucleoside triphosphate diphosphatase: mazG (PDM29_02255).
- Nicotinamide => Nicotinate. Nicotinamide + H2O <=> Nicotinate + Ammonia (R01268, EC 3.5.1.19). Catalysed by nicotinamidase/pyrazinamidase: pncA (PDM29_08610).
- NAD+ => Nicotinamide D-ribonucleotide. NAD+ + H2O <=> AMP + Nicotinamide D-ribonucleotide (R00103, EC 3.6.1.22, 3.6.1.9). Catalysed by NAD+ diphosphatase: nudC; nucleoside triphosphate diphosphatase: mazG.
- Nicotinamide D-ribonucleotide <=> NAD+. ATP + Nicotinamide D-ribonucleotide <=> Diphosphate + NAD+ (R00137, EC 2.7.7.1, 2.7.7.18). Catalysed by nicotinate-nucleotide adenylyltransferase: nadD; bifunctional NMN adenylyltransferase/nudix hydrolase: PDM29_08630.
- NAD+ => NADP+. ATP + NAD+ <=> ADP + NADP+ (R00104, EC 2.7.1.23). Catalysed by NAD+ kinase: PDM29_20135.
- NAD+ <=> NADP+. NADPH + NAD+ + H+ <=> NADP+ + NADH + H+ (R13176, EC 7.1.1.1). Catalysed by proton-translocating NAD(P)+ transhydrogenase subunit alpha: PDM29_11260, PDM29_11280; proton-translocating NAD(P)+ transhydrogenase subunit beta: PDM29_11285.
- Nicotinamide D-ribonucleotide <=> Nicotinamide. Nicotinamide D-ribonucleotide + Diphosphate <=> Nicotinamide + 5-Phospho-alpha-D-ribose 1-diphosphate (R01271, EC 2.4.2.12). Catalysed by nicotinamide phosphoribosyltransferase: PDM29_08625.
- Nicotinamide D-ribonucleotide => Nicotinate D-ribonucleotide. Nicotinamide D-ribonucleotide + H2O <=> Nicotinate D-ribonucleotide + Ammonia (R02322, EC 3.5.1.42). Catalysed by nicotinamide-nucleotide amidase: PDM29_14850.
- Nicotinamide D-ribonucleotide => Nicotinamide-beta-riboside. Nicotinamide D-ribonucleotide + H2O <=> Nicotinamide-beta-riboside + Orthophosphate (R02323, EC 3.1.3.5). Catalysed by 5'-nucleotidase: PDM29_20130; 5'/3'-nucleotidase: surE.
